Oxidative phosphorylation in Williopsis jadinii

Class: Energy metabolism. Proteins placed by automatic annotation (unreviewed entries).

Other members. Genes: CYBJADRAFT_112484 (A0A1E4S2G7), CYBJADRAFT_118783 (A0A1E4S8J1)
